Zpz_sc00820.1.g00230.1.am.mk targets
Zoysia pacifica, PlantRegMap

Genes with the motif in their promoter (214):
Zpz_sc00002.1.g01240.1.es.mkhc, Zpz_sc00003.1.g00280.1.sm.mkhc, Zpz_sc00004.1.g00320.1.am.mk, Zpz_sc00004.1.g01260.1.sm.mkhc, Zpz_sc00004.1.g01290.1.sm.mk, Zpz_sc00006.1.g00210.1.am.mkhc, Zpz_sc00013.1.g00380.1.sm.mkhc, Zpz_sc00014.1.g00190.1.am.mk, Zpz_sc00017.1.g00660.1.am.mk, Zpz_sc00019.1.g00360.1.am.mk, Zpz_sc00020.1.g00570.1.sm.mkhc, Zpz_sc00024.1.g00400.1.am.mk, Zpz_sc00027.1.g00850.1.sm.mk, Zpz_sc00031.1.g00960.1.am.mk, Zpz_sc00033.1.g00790.1.sm.mk, Zpz_sc00034.1.g00750.1.am.mk, Zpz_sc00055.1.g00440.1.sm.mkhc, Zpz_sc00068.1.g00100.1.am.mk, Zpz_sc00069.1.g00420.1.am.mk, Zpz_sc00072.1.g00340.1.sm.mkhc, Zpz_sc00092.1.g00100.1.sm.mk, Zpz_sc00092.1.g00240.1.am.mk, Zpz_sc00095.1.g00110.1.am.mk, Zpz_sc00115.1.g00340.1.am.mk, Zpz_sc00121.1.g00270.1.am.mk,
Zpz_sc00121.1.g00280.1.am.mk, Zpz_sc00125.1.g00360.1.sm.mk, Zpz_sc00129.1.g00060.1.am.mk, Zpz_sc00137.1.g00140.1.am.mk, Zpz_sc00140.1.g00050.1.am.mk, Zpz_sc00142.1.g00100.1.am.mk, Zpz_sc00149.1.g00680.1.sm.mkhc, Zpz_sc00154.1.g00060.1.am.mk, Zpz_sc00174.1.g00280.1.am.mk, Zpz_sc00180.1.g00310.1.am.mk, Zpz_sc00194.1.g00530.1.sm.mk, Zpz_sc00210.1.g00210.1.sm.mkhc, Zpz_sc00213.1.g00330.1.am.mk, Zpz_sc00223.1.g00370.1.am.mk, Zpz_sc00223.1.g00480.1.am.mk, Zpz_sc00223.1.g00490.1.sm.mk, Zpz_sc00238.1.g00350.1.sm.mkhc, Zpz_sc00241.1.g00360.1.am.mk, Zpz_sc00242.1.g00520.1.sm.mk, Zpz_sc00244.1.g00230.1.sm.mk, Zpz_sc00251.1.g00080.1.am.mk, Zpz_sc00257.1.g00500.1.am.mkhc, Zpz_sc00258.1.g00050.1.sm.mkhc, Zpz_sc00261.1.g00350.1.am.mk, Zpz_sc00262.1.g00130.1.sm.mk,
Zpz_sc00267.1.g00180.1.am.mk, Zpz_sc00274.1.g00190.1.am.mk, Zpz_sc00278.1.g00120.1.am.mk, Zpz_sc00310.1.g00170.1.sm.mk, Zpz_sc00310.1.g00180.1.sm.mk, Zpz_sc00314.1.g00290.1.sm.mkhc, Zpz_sc00338.1.g00190.1.sm.mk, Zpz_sc00370.1.g00050.1.am.mk, Zpz_sc00372.1.g00240.1.sm.mkhc, Zpz_sc00373.1.g00170.1.sm.mk, Zpz_sc00395.1.g00260.1.am.mk, Zpz_sc00429.1.g00140.1.am.mk, Zpz_sc00434.1.g00180.1.am.mk, Zpz_sc00434.1.g00190.1.am.mk, Zpz_sc00435.1.g00080.1.am.mk, Zpz_sc00462.1.g00030.1.am.mk, Zpz_sc00481.1.g00110.1.am.mk, Zpz_sc00486.1.g00020.1.am.mk, Zpz_sc00503.1.g00090.1.am.mk, Zpz_sc00506.1.g00080.1.am.mkhc, Zpz_sc00517.1.g00040.1.am.mk, Zpz_sc00540.1.g00040.1.am.mk, Zpz_sc00553.1.g00360.1.sm.mk, Zpz_sc00558.1.g00070.1.am.mk, Zpz_sc00558.1.g00170.1.am.mk,
Zpz_sc00558.1.g00190.1.am.mk, Zpz_sc00596.1.g00110.1.sm.mkhc, Zpz_sc00596.1.g00120.1.sm.mk, Zpz_sc00607.1.g00240.1.am.mkhc, Zpz_sc00617.1.g00080.1.am.mk, Zpz_sc00620.1.g00170.1.sm.mkhc, Zpz_sc00621.1.g00200.1.sm.mk, Zpz_sc00659.1.g00180.1.am.mk, Zpz_sc00661.1.g00150.1.am.mk, Zpz_sc00667.1.g00020.1.sm.mkhc, Zpz_sc00686.1.g00020.1.sm.mkhc, Zpz_sc00695.1.g00010.1.sm.mk, Zpz_sc00740.1.g00070.1.sm.mkhc, Zpz_sc00746.1.g00030.1.am.mk, Zpz_sc00747.1.g00110.1.am.mk, Zpz_sc00759.1.g00140.1.sm.mk, Zpz_sc00787.1.g00050.1.am.mkhc, Zpz_sc00799.1.g00110.1.sm.mk, Zpz_sc00799.1.g00120.1.am.mk, Zpz_sc00800.1.g00150.1.am.mk, Zpz_sc00800.1.g00160.1.am.mk, Zpz_sc00809.1.g00070.1.am.mk, Zpz_sc00814.1.g00050.1.am.mk, Zpz_sc00818.1.g00150.1.sm.mkhc, Zpz_sc00835.1.g00110.1.am.mk,
Zpz_sc00844.1.g00200.1.sm.mkhc, Zpz_sc00853.1.g00160.1.sm.mkhc, Zpz_sc00879.1.g00050.1.am.mk, Zpz_sc00879.1.g00060.1.sm.mkhc, Zpz_sc00899.1.g00050.1.sm.mk, Zpz_sc00931.1.g00260.1.sm.mk, Zpz_sc00937.1.g00060.1.es.mkhc, Zpz_sc00970.1.g00180.1.am.mk, Zpz_sc01008.1.g00060.1.am.mk, Zpz_sc01024.1.g00040.1.sm.mk, Zpz_sc01025.1.g00010.1.am.mk, Zpz_sc01033.1.g00200.1.am.mk, Zpz_sc01039.1.g00040.1.am.mk, Zpz_sc01047.1.g00020.1.sm.mk, Zpz_sc01047.1.g00030.1.am.mk, Zpz_sc01070.1.g00130.1.am.mk, Zpz_sc01070.1.g00140.1.sm.mk, Zpz_sc01118.1.g00150.1.sm.mkhc, Zpz_sc01126.1.g00100.1.sm.mk, Zpz_sc01135.1.g00090.1.am.mk, Zpz_sc01146.1.g00260.1.sm.mk, Zpz_sc01162.1.g00190.1.sm.mkhc, Zpz_sc01174.1.g00110.1.am.mk, Zpz_sc01176.1.g00120.1.sm.mk, Zpz_sc01180.1.g00080.1.sm.mk,
Zpz_sc01180.1.g00090.1.am.mk, Zpz_sc01194.1.g00200.1.sm.mk, Zpz_sc01232.1.g00120.1.sm.mkhc, Zpz_sc01264.1.g00100.1.am.mkhc, Zpz_sc01294.1.g00110.1.am.mk, Zpz_sc01308.1.g00050.1.sm.mkhc, Zpz_sc01391.1.g00060.1.sm.mk, Zpz_sc01398.1.g00140.1.am.mk, Zpz_sc01410.1.g00120.1.am.mk, Zpz_sc01417.1.g00080.1.am.mk, Zpz_sc01461.1.g00030.1.am.mk, Zpz_sc01461.1.g00040.1.sm.mk, Zpz_sc01468.1.g00100.1.am.mk, Zpz_sc01479.1.g00220.1.sm.mk, Zpz_sc01486.1.g00060.1.am.mk, Zpz_sc01496.1.g00060.1.sm.mkhc, Zpz_sc01498.1.g00010.1.sm.mk, Zpz_sc01498.1.g00050.1.am.mk, Zpz_sc01553.1.g00030.1.am.mkhc, Zpz_sc01569.1.g00040.1.am.mk, Zpz_sc01579.1.g00130.1.sm.mkhc, Zpz_sc01580.1.g00080.1.am.mk, Zpz_sc01595.1.g00010.1.es.mkhc, Zpz_sc01596.1.g00160.1.sm.mk, Zpz_sc01606.1.g00150.1.sm.mkhc,
Zpz_sc01609.1.g00140.1.am.mk, Zpz_sc01710.1.g00160.1.am.mk, Zpz_sc01792.1.g00080.1.sm.mk, Zpz_sc01793.1.g00180.1.am.mk, Zpz_sc01807.1.g00160.1.sm.mk, Zpz_sc01903.1.g00030.1.am.mk, Zpz_sc01930.1.g00120.1.am.mk, Zpz_sc01973.1.g00070.1.am.mk, Zpz_sc02072.1.g00120.1.am.mk, Zpz_sc02122.1.g00080.1.sm.mk, Zpz_sc02126.1.g00090.1.sm.mk, Zpz_sc02153.1.g00020.1.sm.mk, Zpz_sc02153.1.g00030.1.am.mk, Zpz_sc02170.1.g00010.1.am.mk, Zpz_sc02185.1.g00070.1.sm.mk, Zpz_sc02193.1.g00060.1.sm.mk, Zpz_sc02204.1.g00050.1.sm.mkhc, Zpz_sc02225.1.g00040.1.am.mk, Zpz_sc02277.1.g00060.1.am.mk, Zpz_sc02299.1.g00040.1.am.mk, Zpz_sc02324.1.g00110.1.am.mkhc, Zpz_sc02326.1.g00080.1.am.mkhc, Zpz_sc02446.1.g00180.1.am.mk, Zpz_sc02483.1.g00020.1.am.mk, Zpz_sc02515.1.g00010.1.am.mk,
Zpz_sc02607.1.g00110.1.sm.mk, Zpz_sc02629.1.g00010.1.am.mk, Zpz_sc02678.1.g00030.1.sm.mkhc, Zpz_sc02695.1.g00030.1.sm.mk, Zpz_sc02706.1.g00020.1.sm.mk, Zpz_sc02777.1.g00080.1.am.mk, Zpz_sc02796.1.g00120.1.sm.mk, Zpz_sc02999.1.g00030.1.am.mk, Zpz_sc03021.1.g00030.1.am.mkhc, Zpz_sc03064.1.g00050.1.sm.mkhc, Zpz_sc03088.1.g00040.1.am.mk, Zpz_sc03132.1.g00010.1.sm.mk, Zpz_sc03176.1.g00020.1.sm.mkhc, Zpz_sc03287.1.g00020.1.am.mkhc, Zpz_sc03298.1.g00060.1.am.mk, Zpz_sc03303.1.g00020.1.sm.mkhc, Zpz_sc03378.1.g00040.1.am.mk, Zpz_sc03400.1.g00020.1.sm.mk, Zpz_sc03511.1.g00010.1.sm.mkhc, Zpz_sc03587.1.g00060.1.am.mk, Zpz_sc03657.1.g00040.1.am.mk, Zpz_sc03704.1.g00010.1.am.mkhc, Zpz_sc03723.1.g00010.1.sm.mkhc, Zpz_sc03906.1.g00040.1.sm.mkhc, Zpz_sc03909.1.g00040.1.am.mkhc,
Zpz_sc03935.1.g00020.1.sm.mk, Zpz_sc03954.1.g00030.1.am.mk, Zpz_sc04108.1.g00060.1.sm.mk, Zpz_sc04165.1.g00010.1.sm.mk, Zpz_sc04165.1.g00020.1.sm.mk, Zpz_sc04165.1.g00030.1.sm.mk, Zpz_sc04755.1.g00010.1.sm.mk, Zpz_sc05590.1.g00020.1.sm.mk, Zpz_sc05842.1.g00030.1.am.mk, Zpz_sc05878.1.g00010.1.am.mkhc, Zpz_sc06120.1.g00020.1.sm.mk, Zpz_sc06200.1.g00020.1.sm.mkhc, Zpz_sc07477.1.g00010.1.am.mk, Zpz_sc07782.1.g00010.1.am.mk
